Organism: Granulicatella balaenopterae. Proteins placed by automatic annotation (unreviewed entries).

Sub-pathway: D-ribose 5-phosphate from D-ribulose 5-phosphate (non-oxidative stage)
Step 1 of 1: ribose-5-phosphate isomerase (EC 5.3.1.6). Genes: rpiA (SAMN05421767_1333, A0A1H9N0P8)
  aldehydo-D-ribose 5-phosphate = D-ribulose 5-phosphate [RHEA:14657]

Sub-pathway: D-glyceraldehyde 3-phosphate and beta-D-fructose 6-phosphate from D-ribose 5-phosphate and D-xylulose 5-phosphate (non-oxidative stage)
Step 2 of 3: transaldolase (EC 2.2.1.2). Genes: tal (SAMN05421767_11924, A0A1H9LIF5), tal (SAMN05421767_15010, A0A1H9P3D1)
  D-sedoheptulose 7-phosphate + D-glyceraldehyde 3-phosphate = D-erythrose 4-phosphate + beta-D-fructose 6-phosphate [RHEA:17053]

Sub-pathway: D-ribulose 5-phosphate from D-glucose 6-phosphate (oxidative stage)
Step 1 of 3: glucose-6-phosphate dehydrogenase (NADP(+)) (EC 1.1.1.49); glucose-6-phosphate dehydrogenase [NAD(P)(+)] (EC 1.1.1.363). Genes: zwf (SAMN05421767_10214, A0A1H9H703)
  D-glucose 6-phosphate + NADP(+) = 6-phospho-D-glucono-1,5-lactone + NADPH + H(+) [RHEA:15841]
Step 3 of 3: phosphogluconate dehydrogenase (NADP(+)-dependent, decarboxylating) (EC 1.1.1.44). Genes: SAMN05421767_1366 (A0A1H9N787)
  6-phospho-D-gluconate + NADP(+) = D-ribulose 5-phosphate + CO2 + NADPH [RHEA:10116]

Pathway: pentose phosphate pathway (carbohydrate degradation) in Granulicatella balaenopterae.
